# Protein modification > phosphorylation > protein aspartate phosphatase superfamily > FCP phosphatase families > subcluster D phosphatase

Organism: Calamus simplicifolius
Source: MapMan bin assignment (PLAZA 5.0)

Genes assigned to this bin (1):
- CALSI_Maker00049610

Identifier: 18.4.26.1.2
Parent bin: Protein modification > phosphorylation > protein aspartate phosphatase superfamily > FCP phosphatase families
